Siroheme biosynthesis in Microvirga mediterraneensis

Class: Porphyrin-containing compound metabolism. Proteins placed by automatic annotation (unreviewed entries).

Other members. Genes: cobA (H0S73_11215, A0A838BNR3)
